Organism: Cupriavidus taiwanensis LMG 19424. Proteins placed by automatic annotation (unreviewed entries).

Sub-pathway: (R)-pantoate from 3-methyl-2-oxobutanoate
Step 2 of 2: 2-dehydropantoate 2-reductase (EC 1.1.1.169). Genes: panE (RALTA_B1517, B3RB37)
  (R)-pantoate + NADP(+) = 2-dehydropantoate + NADPH + H(+) [RHEA:16233]

Pathway: (R)-pantothenate biosynthesis (cofactor biosynthesis) in Cupriavidus taiwanensis LMG 19424.
